Spermine biosynthesis

Organism: Oryza officinalis
Source: Plant Reactome R-OOF-1119317; GO: spermine biosynthetic process (GO:0006597)

Inferred computationally, by protein orthology, from the curated rice pathway; names of forms and residue numbers follow that pathway's proteins.

Parent pathway: Amine and polyamine biosynthesis

Steps in order:

(1) Adenosylmethionine decarboxylase
AdoMet → CO2 + dc-AdoMet
Location: cytosol
Enzyme or catalyst: OfLcomp240_c0_seq13, adenosylmethionine decarboxylase activity (EC 4.1.1.50)
Where:
  AdoMet = S-adenosyl-L-methionine zwitterion
  dc-AdoMet = S-adenosylmethioninaminium
Leads to: step 2
Leads on, in another pathway, to: Spermidine synthase (in Spermidine biosynthesis)

(2) Spermine synthase
dc-AdoMet + SPM → 5'-methylthioadenosine + SPN
Location: cytosol
Enzyme or catalyst: Homologues of spermidine synthase (LOC_OS06G33710.1), spermine synthase activity (EC 2.5.1.22)
Where:
  SPM = spermidine(3+)
  5'-methylthioadenosine = 5'-S-methyl-5'-thioadenosine
  SPN = spermine(4+)
  Homologues of spermidine synthase (LOC_OS06G33710.1) = any of OfLcomp1456_c0_seq1, OfLcomp2403_c0_seq1, OfLcomp80515_c0_seq1, OfLcomp1456_c0_seq2

Members (5): OfLcomp1456_c0_seq1, OfLcomp1456_c0_seq2, OfLcomp2403_c0_seq1, OfLcomp240_c0_seq13, OfLcomp80515_c0_seq1